Nucleotide metabolism
Aquilegia oxysepala, MapMan bin assignment (PLAZA 5.0)

Identifier: 6
Child terms with annotated genes: Nucleotide metabolism > purines (58); Nucleotide metabolism > pyrimidines (29); Nucleotide metabolism > deoxynucleotides (21)

Nucleotide metabolism > purines (58):
Aqoxy7G03349, Aqoxy1G01816, Aqoxy7G00162, Aqoxy1G01392, Aqoxy1G00667, Aqoxy3G03385, Aqoxy7G00313, Aqoxy3G00172, Aqoxy1G03089, Aqoxy3G02409, Aqoxy2G02473, Aqoxy6G01396, Aqoxy5G03593, Aqoxy5G00145, Aqoxy3G01479, Aqoxy2G03568, Aqoxy6G02708, Aqoxy1G03635, Aqoxy3G01488, Aqoxy1G00182, Aqoxy3G02042, Aqoxy1G01203, Aqoxy7G03423, Aqoxy4G02818, Aqoxy5G01636,
Aqoxy2G03174, Aqoxy5G02008, Aqoxy5G03471, Aqoxy2G00194, Aqoxy3G02437, Aqoxy7G03642, Aqoxy5G02622, Aqoxy7G00732, Aqoxy2G00848, Aqoxy1G00274, Aqoxy4G01990, Aqoxy5G04041, Aqoxy4G03079, Aqoxy2G01887, Aqoxy1G02519, Aqoxy3G03243, Aqoxy7G04023, Aqoxy3G03388, Aqoxy2G04184, Aqoxy5G02953, Aqoxy5G02631, Aqoxy4G02355, Aqoxy7G02296, Aqoxy2G02183, Aqoxy5G02839,
Aqoxy6G01493, Aqoxy2G00246, Aqoxy6G02795, Aqoxy2G03117, Aqoxy4G03160, Aqoxy6G02692, Aqoxy1G00556, Aqoxy4G02500

Nucleotide metabolism > pyrimidines (29):
Aqoxy1G02961, Aqoxy2G02807, Aqoxy2G02353, Aqoxy4G00402, Aqoxy2G01186, Aqoxy5G01675, Aqoxy5G04369, Aqoxy5G01981, Aqoxy7G00121, Aqoxy7G00690, Aqoxy1G01342, Aqoxy6G01581, Aqoxy3G04073, Aqoxy4G02157, Aqoxy6G00048, Aqoxy3G02530, Aqoxy6G00869, Aqoxy1G00616, Aqoxy8s002, Aqoxy7G01240, Aqoxy5G03713, Aqoxy2G00340, Aqoxy1G04277, Aqoxy5G02121, Aqoxy7G00983,
Aqoxy4G02309, Aqoxy6G00386, Aqoxy2G00403, Aqoxy1G00632

Nucleotide metabolism > deoxynucleotides (21):
Aqoxy6G03013, Aqoxy7G03334, Aqoxy51s003, Aqoxy3G01429, Aqoxy1G01705, Aqoxy6G03014, Aqoxy5G01571, Aqoxy5G03369, Aqoxy3G02981, Aqoxy3G02772, Aqoxy6G01173, Aqoxy7G03411, Aqoxy2G01756, Aqoxy3G02676, Aqoxy4G01178, Aqoxy1G04013, Aqoxy6G03012, Aqoxy5G04234, Aqoxy5G03376, Aqoxy5G02048, Aqoxy6G00399
